16S rRNA modification in Candidatus Pelagisphaera phototrophica

Genome GCF_014529625.1 (Verrucomicrobiota); 9 of 16 orthologous groups present.

- RsmA, 16S rRNA A1518 and A1519 N6-dimethyltransferase RsmA/KsgA/DIM1 (COG0030; EC 2.1.1.182): GA004_RS17215 (WP_283395116.1, 275 aa)
  adenosine(1518)/adenosine(1519) in 16S rRNA + 4 S-adenosyl-L-methionine = N(6)-dimethyladenosine(1518)/N(6)-dimethyladenosine(1519) in 16S rRNA + 4 S-adenosyl-L-homocysteine + 4 H(+)
- RsmB, 16S rRNA C967 or C1407 C5-methylase, RsmB/RsmF family (COG0144; EC 2.1.1.176): GA004_RS14590 (WP_283394611.1, 424 aa), GA004_RS17605 (WP_283395192.1, 416 aa)
  cytidine(967) in 16S rRNA + S-adenosyl-L-methionine = 5-methylcytidine(967) in 16S rRNA + S-adenosyl-L-homocysteine + H(+)
- RsmD, 16S rRNA G966 N2-methylase RsmD (COG0742; EC 2.1.1.171): GA004_RS01255 (WP_283395472.1, 185 aa), GA004_RS11350 (WP_283393979.1, 396 aa)
  guanosine(966) in 16S rRNA + S-adenosyl-L-methionine = N(2)-methylguanosine(966) in 16S rRNA + S-adenosyl-L-homocysteine + H(+)
- RsmE, 16S rRNA U1498 N3-methylase RsmE (COG1385; EC 2.1.1.193): GA004_RS00065 (WP_283395242.1, 251 aa), GA004_RS01260 (WP_283395473.1, 237 aa)
  uridine(1498) in 16S rRNA + S-adenosyl-L-methionine = N(3)-methyluridine(1498) in 16S rRNA + S-adenosyl-L-homocysteine + H(+)
- RsmG, 16S rRNA G527 N7-methylase RsmG (COG0357; EC 2.1.1.170): GA004_RS10425 (WP_283393800.1, 206 aa)
  guanosine(527) in 16S rRNA + S-adenosyl-L-methionine = N(7)-methylguanosine(527) in 16S rRNA + S-adenosyl-L-homocysteine
- RmsH, 16S rRNA C1402 N4-methylase RsmH (COG0275; EC 2.1.1.199): GA004_RS06530 (WP_283396510.1, 318 aa)
  cytidine(1402) in 16S rRNA + S-adenosyl-L-methionine = N(4)-methylcytidine(1402) in 16S rRNA + S-adenosyl-L-homocysteine + H(+)
- RsmI, 16S rRNA C1402 (ribose-2'-O) methylase RsmI (COG0313; EC 2.1.1.198): GA004_RS08460 (WP_283396891.1, 238 aa)
  cytidine(1402) in 16S rRNA + S-adenosyl-L-methionine = 2'-O-methylcytidine(1402) in 16S rRNA + S-adenosyl-L-homocysteine + H(+)
- RsuA, 16S rRNA U516 or 23S rRNA U2605 pseudouridylate synthase RsuA (COG1187; EC 5.4.99.19): GA004_RS06335 (WP_283396472.1, 250 aa)
  uridine(516) in 16S rRNA = pseudouridine(516) in 16S rRNA
- YbeY, 16S rRNA maturation RNase YbeY (COG0319): GA004_RS05480 (WP_283396301.1, 159 aa)
Not found in this genome: RsmC (COG2813), RimM (COG0806), IMP4 (COG2136), Nop10 (COG2260), Tsr3 (COG2042), GAR1 (COG3277), RlmE (COG0293)
